Pathway: Ribosome - Magnetospira sp. QH-2
KEGG pathway magq03010
Organism: Magnetospira sp. QH-2 (Prokaryotes > Bacteria > Alphaproteobacteria > Magnetospira)
Projected from a reference pathway through KEGG orthologs, so not all of it need apply to this organism.
Class: Genetic Information Processing > Translation

Genes
rpsA (MGMAQ_0640): 30S ribosomal subunit protein S1 [K02945]
rpsB (MGMAQ_2096): 30S ribosomal protein S2 [K02967]
rpsC (MGMAQ_2749): 30S ribosomal subunit protein S3 [K02982]
rpsD (MGMAQ_2864): 30S ribosomal subunit protein S4 [K02986]
rpsE (MGMAQ_2738): 30S ribosomal subunit protein S5 [K02988]
rpsF (MGMAQ_2569): 30S ribosomal protein S6 [K02990]
rpsG (MGMAQ_2759): 30S ribosomal subunit protein S7 [K02992]
rpsH (MGMAQ_2741): 30S ribosomal subunit protein S8, and regulator [K02994]
rpsI (MGMAQ_1783): 30S ribosomal protein S9 [K02996]
rpsJ (MGMAQ_2756): 30S ribosomal subunit protein S10 [K02946]
rpsK (MGMAQ_2732): 30S ribosomal subunit protein S11 [K02948]
rpsL (MGMAQ_2760): 30S ribosomal subunit protein S12 [K02950]
rpsM (MGMAQ_2733): 30S ribosomal subunit protein S13 [K02952]
rpsN (MGMAQ_2742): 30S ribosomal protein S14 [K02954]
rpsO (MGMAQ_3923): 30S ribosomal subunit protein S15 [K02956]
rpsP (MGMAQ_0600): 30S ribosomal protein S16 [K02959]
rpsQ (MGMAQ_2746): 30S ribosomal subunit protein S17 [K02961]
rpsR (MGMAQ_2570): 30S ribosomal subunit protein S18 [K02963]
rpsS (MGMAQ_2751): 30S ribosomal subunit protein S19 [K02965]
rpsT (MGMAQ_3943): 30S ribosomal protein S20 [K02968]
rpsU (MGMAQ_2514): 30S ribosomal protein S21 [K02970]
rplA (MGMAQ_2768): 50S ribosomal subunit protein L1 [K02863]
rplB (MGMAQ_2752): 50S ribosomal subunit protein L2 [K02886]
rplC (MGMAQ_2755): 50S ribosomal subunit protein L3 [K02906]
rplD (MGMAQ_2754): 50S ribosomal subunit protein L4 [K02926]
rplE (MGMAQ_2743): 50S ribosomal subunit protein L5 [K02931]
rplF (MGMAQ_2740): 50S ribosomal subunit protein L6 [K02933]
rplL (MGMAQ_2766): 50S ribosomal subunit protein L7/L12 [K02935]
MGMAQ_2572: 50S ribosomal protein L9 [K02939]
rplJ (MGMAQ_2767): 50S ribosomal subunit protein L10 [K02864]
rplK (MGMAQ_2769): 50S ribosomal subunit protein L11 [K02867]
rplM (MGMAQ_1782): 50S ribosomal subunit protein L13 [K02871]
rplN (MGMAQ_2745): 50S ribosomal subunit protein L14 [K02874]
rplO (MGMAQ_2736): 50S ribosomal subunit protein L15 [K02876]
rplP (MGMAQ_2748): 50S ribosomal subunit protein L16 [K02878]
rplQ (MGMAQ_2730): 50S ribosomal subunit protein L17 [K02879]
rplR (MGMAQ_2739): 50S ribosomal subunit protein L18 [K02881]
rplS (MGMAQ_0603): 50S ribosomal protein L19 [K02884]
rplT (MGMAQ_0752): 50S ribosomal subunit protein L20 [K02887]
rplU (MGMAQ_0571): 50S ribosomal protein L21 [K02888]
rplV (MGMAQ_2750): 50S ribosomal subunit protein L22 [K02890]
rplW (MGMAQ_2753): 50S ribosomal subunit protein L23 [K02892]
rplX (MGMAQ_2744): 50S ribosomal subunit protein L24 [K02895]
rplY (MGMAQ_0291): 50S ribosomal protein L25 [K02897]
rpmA (MGMAQ_0570): 50S ribosomal subunit protein L27 [K02899]
rpmB (MGMAQ_1454): 50S ribosomal protein L28 [K02902]
rpmC (MGMAQ_2747): 50S ribosomal protein L29 [K02904]
rpmD (MGMAQ_2737): 50S ribosomal subunit protein L30 [K02907]
rpmE (MGMAQ_2173): 50S ribosomal protein L31 [K02909]
rpmF (MGMAQ_1923): 50S ribosomal protein L32 [K02911]
rpmG (MGMAQ_3331): 50S ribosomal subunit protein L33 [K02913]
rpmI (MGMAQ_0753): 50S ribosomal protein L35 [K02916]
rpmJ (MGMAQ_0549): 50S ribosomal protein L36 [K02919]
MGMAQ_16s_rRNA_1: ribosomal RNA 16S ribosomal RNA [K01977]
MGMAQ_16s_rRNA_2: ribosomal RNA 16S ribosomal RNA [K01977]
MGMAQ_23s_rRNA_1: ribosomal RNA 23S ribosomal RNA [K01980]
MGMAQ_23s_rRNA_2: ribosomal RNA 23S ribosomal RNA [K01980]
MGMAQ_5s_rRNA_1: ribosomal RNA 5S ribosomal RNA [K01985]
MGMAQ_5s_rRNA_2: ribosomal RNA 5S ribosomal RNA [K01985]
